Organism: Sorghum bicolor
Source: MapMan bin assignment (PLAZA 5.0)

Genes assigned to this bin (3):
- LOC8059652 (UTP:RNA uridylyltransferase 1)
- LOC8068263 (UTP:RNA uridylyltransferase 1)
- LOC8069576 (UTP:RNA uridylyltransferase 1)

MapMan bin: RNA processing > mRNA silencing > miRNA pathway > miRNA uridylation and cytidylation > uridylyltransferase (URT1)
Identifier: 16.9.2.9.2
Parent bin: RNA processing > mRNA silencing > miRNA pathway > miRNA uridylation and cytidylation
